L-valine biosynthesis

Organism: Cucumis melo
Source: MuskmelonCyc enzyme list, placed on PMN pathways by enzyme name (computationally predicted pathway/genome database)

Steps:
1. H+ + 2 pyruvate => (S)-2-acetolactate + CO2 (EC 2.2.1.6; ACETOLACTSYN-RXN)
   enzyme: acetolactate synthase, encoded by MELO3C015038.2, MELO3C010018.2, MELO3C026205.2
2. (S)-2-acetolactate + NADPH + H+ => (2R)-2,3-dihydroxy-3-methylbutanoate + NADP+ (EC 1.1.1.86; ACETOLACTREDUCTOISOM-RXN)
   enzyme: (2R)-2,3-dihydroxy-3-methylbutanoate:NADP+ oxidoreductase (isomerizing), encoded by MELO3C018695.2
3. (2R)-2,3-dihydroxy-3-methylbutanoate => 3-methyl-2-oxobutanoate + H2O (EC 4.2.1.9; DIHYDROXYISOVALDEHYDRAT-RXN)
   enzyme: 2,3-dihydroxy-isovalerate dehydratase, encoded by MELO3C006331.2
4. L-glutamate + 3-methyl-2-oxobutanoate <=> L-valine + 2-oxoglutarate (EC 2.6.1.42; BRANCHED-CHAINAMINOTRANSFERVAL-RXN)
   no enzyme is linked to this step in the database

Genes (5): MELO3C015038.2, MELO3C010018.2, MELO3C026205.2, MELO3C018695.2, MELO3C006331.2

Identifier: VALSYN-PWY
Pathway class: L-valine Biosynthesis
Part of: superpathway of branched chain amino acid biosynthesis; superpathway of isoleucine and valine biosynthesis
Linked pathways: 3-methyl-2-oxobutanoate -> phosphopantothenate biosynthesis I -> L-alanine biosynthesis I -> L-leucine biosynthesis
Evidence in the reference record: experimental

Summary (from the reference record of this pathway):
All three branched-chain amino acids, leucine, isoleucine and valine, are essential amino acids, which human and animals must obtain from their diet. The biosynthesis pathways in plants are largely inferred from microbial pathways. Valine and leucine are both derived from pyruvate. Their biosynthesis shares the same initial steps. On the other hand, isoleucine is derived from threonine. However, the isoleucine biosynthesis pathway is almost parallel to valine biosynthesis, except for its first step which involves a threonine deaminase. These two pathways share four common enzymes, each enzyme has dual substrate specificity. Many steps in the branched-chain amino acid biosynthesis pathways are commercially significant targets for herbicides. They include threonine deaminase, acetolactate synthase, and ketol-acid reductoisomerase. This pathway occurs in plastids.
